L-fucose degradation in Pilibacter termitis

Class: Carbohydrate degradation. Proteins placed by automatic annotation (unreviewed entries).

Sub-pathway: L-lactaldehyde and glycerone phosphate from L-fucose
Step 1 of 3: L-fucose isomerase (EC 5.3.1.25). Genes: fucI (SAMN02745116_00765, A0A1T4LRC3)
  L-fucose = L-fuculose [RHEA:17233]
